# Carbon fixation pathways in prokaryotes - Vagococcus coleopterorum
KEGG pathway vah00720
Organism: Vagococcus coleopterorum (Prokaryotes > Bacteria > Bacilli > Vagococcus)
Projected from a reference pathway through KEGG orthologs, so not all of it need apply to this organism.
Only part of this genome's gene assignments is listed here.
Class: Metabolism > Energy metabolism

Carbon fixation is an important pathway for autotrophs living in various environments. Plants and cyanobacteria fix CO2 as organic compounds using solar energy mainly by the reductive pentose phosphate cycle (also called Calvin cycle, Calvin-Benson cycle, or Calvin-Benson-Bassham cycle). There are, at least, five additional carbon fixation pathways known to exist in autotrophic bacteria and archaea, which differ in reducing compounds, energy source, and oxygen sensitivity of enzymes. (i) The reductive citric acid cycle (Arnon-Buchanan cycle) is found in microaerophiles and anaerobes, such as green sulfur bacteria. In one complete turn of this cycle, four molecules of CO2 are fixed by the enzymes that are sensitive to oxygen, resulting in the production of one molecule of oxaloacetate, which is itself an intermediate of the cycle. (ii) The reductive acetyl-CoA pathway (Wood-Ljungdahl pathway) is found in strictly anaerobic bacteria and archaea (Proteobacteria, Planctomycetes, Spirochaetes, and Euryarchaeota), some of which are methane-forming. A bifunctional enzyme, carbon monoxide dehydrogenase/acetyl-CoA synthase, catalyzes the reactions from CO2 to CO and from CO2 to a methyl group, and then to generate acetyl-CoA. (iii) The 3-hydroxypropionate bicycle is found in some green non-sulphur bacteria of the family Chloroflexaceae. In one complete turn of this bicycle, three molecules of bicarbonate are converted into one molecule of pyruvate. In addition, this bicycle provides the secondary benefit of useful intermediates for biosynthesis: acetyl-CoA, glyoxylate, and succinyl-CoA. (iv) The hydroxypropionate-hydroxybutyrate cycle is found in aerobic Crenarchaeota, Acidianus, Metallosphaera, and Sulfolobales. Some of the intermediates and the carboxylation reactions are the same as in the 3-hydroxypropionate bicycle. One complete turn of this cycle generates two molecules of acetyl-CoA, one of which is reutilized in the the cycle and the other is removed for cell material biosynthesis. (v) The dicarboxylate-hydroxybutyrate cycle was named after its intermediates: succinate (a kind of dicarboxylate) and hydroxybutyrate. This cycle has been found only in Ignicoccus hospitals, a strictly anaerobic hyperthermophilic archaea. Recent genome study suggests that this cycle may exist in Desulfurococcales (to which Ignicoccus belongs) and Thermoproteales (a taxon close to the origin of archaea). The first half of the cycle, from acetyl-CoA to succinate-CoA, corresponds to the reductive citric acid cycle and the latter half of the cycle, from succinate-CoA to two molecules of acetyl-CoA, corresponds to the hydroxypropionate-hydroxybutyrate cycle.

Phosphate acetyltransferase-acetate kinase pathway, acetyl-CoA => acetate (module M00579, complete in this genome):
(1) Acetyl-CoA <=> Acetyl phosphate. Acetyl-CoA + Orthophosphate <=> CoA + Acetyl phosphate (R00230, EC 2.3.1.8). Catalysed by phosphate acetyltransferase: pta (G7081_02470).
(2) Acetyl phosphate <=> Acetate. ATP + Acetate <=> ADP + Acetyl phosphate (R00315, EC 2.7.2.1). Catalysed by acetate kinase: G7081_02925.

Further reactions:
* Fumarate <=> (S)-Malate. (S)-Malate <=> Fumarate + H2O (R01082, EC 4.2.1.2). Catalysed by fumarate hydratase, class II: G7081_03280.
* Acetoacetyl-CoA => Acetyl-CoA. 2 Acetyl-CoA <=> CoA + Acetoacetyl-CoA (R00238, EC 2.3.1.9). Catalysed by acetyl-CoA C-acetyltransferase: G7081_00910.
* Acetyl-CoA => Pyruvate. 2 Reduced ferredoxin + Acetyl-CoA + CO2 + 2 H+ <=> 2 Oxidized ferredoxin + Pyruvate + CoA (R01196, EC 1.2.7.1). Catalysed by pyruvate-ferredoxin/flavodoxin oxidoreductase: nifJ (G7081_04545).
* Acetyl-CoA => Pyruvate. Pyruvate + CoA + Oxidized flavodoxin <=> Acetyl-CoA + CO2 + Reduced flavodoxin (R10866, EC 1.2.8.1). Catalysed by pyruvate-ferredoxin/flavodoxin oxidoreductase: nifJ.
* Pyruvate => Phosphoenolpyruvate. ATP + Pyruvate + Orthophosphate <=> AMP + Phosphoenolpyruvate + Diphosphate (R00206, EC 2.7.9.1). Catalysed by pyruvate, orthophosphate dikinase: ppdK (G7081_01565).
* Formate + Tetrahydrofolate => 10-Formyltetrahydrofolate. Tetrahydrofolate + Formate + ATP <=> ADP + Orthophosphate + 10-Formyltetrahydrofolate (R00943, EC 6.3.4.3). Catalysed by formate--tetrahydrofolate ligase: G7081_04880.
* 10-Formyltetrahydrofolate => 5,10-Methenyltetrahydrofolate. 5,10-Methenyltetrahydrofolate + H2O <=> 10-Formyltetrahydrofolate + H+ (R01655, EC 3.5.4.9). Catalysed by methylenetetrahydrofolate dehydrogenase (NADP+) / methenyltetrahydrofolate cyclohydrolase: G7081_00075.
* 5,10-Methenyltetrahydrofolate => 5,10-Methylenetetrahydrofolate. 5,10-Methylenetetrahydrofolate + NADP+ <=> 5,10-Methenyltetrahydrofolate + NADPH (R01220, EC 1.5.1.5). Catalysed by methylenetetrahydrofolate dehydrogenase (NADP+) / methenyltetrahydrofolate cyclohydrolase: G7081_00075.

Modules complete in this genome:
* Phosphate acetyltransferase-acetate kinase pathway, acetyl-CoA => acetate (M00579)
